Regulon: Do017868.1 targets
Species: Dichanthelium oligosanthes
Database: PlantRegMap
Method: promoter scan with the factor's binding motif, no further support

Genes with the motif in their promoter (313):
Do000184.1, Do000220.1, Do000331.1, Do000367.1, Do000403.1, Do000574.1, Do000934.1, Do001062.1, Do001321.1, Do001516.1, Do002262.1, Do002333.1, Do002497.1, Do002518.1, Do002714.1, Do002751.1, Do002756.1, Do003061.1, Do003067.1, Do003158.1, Do003304.1, Do003381.1, Do003439.1, Do003620.1, Do003939.1,
Do003947.1, Do004086.1, Do004181.1, Do004184.1, Do004210.1, Do004382.1, Do004386.1, Do004452.1, Do004591.1, Do004600.1, Do004927.1, Do004946.1, Do004979.1, Do005021.1, Do005051.1, Do005282.1, Do005300.1, Do005371.1, Do005433.1, Do005437.1, Do005450.1, Do005531.1, Do005914.1, Do005945.1, Do005989.1,
Do006573.1, Do006621.1, Do006652.1, Do006845.1, Do006849.1, Do006902.1, Do006924.1, Do006943.1, Do006956.1, Do007011.1, Do007205.1, Do007288.1, Do007354.1, Do007384.1, Do007428.1, Do007502.1, Do007595.1, Do007645.1, Do007934.1, Do008147.1, Do008377.1, Do008444.1, Do008486.1, Do008513.1, Do008720.1,
Do008746.1, Do008754.1, Do008779.1, Do008888.1, Do009007.1, Do009092.1, Do009388.1, Do009399.1, Do009589.1, Do009659.1, Do009671.1, Do009717.1, Do009733.1, Do009834.1, Do009975.1, Do009980.1, Do010314.1, Do010363.1, Do010366.1, Do010623.1, Do010744.1, Do010748.1, Do010833.1, Do010936.1, Do011040.1,
Do011061.1, Do011103.1, Do011104.1, Do011128.1, Do011136.1, Do011343.1, Do011351.1, Do011520.1, Do011643.1, Do011931.1, Do012076.1, Do012201.1, Do012299.1, Do012333.1, Do012526.1, Do012549.1, Do012740.1, Do012947.1, Do012948.1, Do013093.1, Do013474.1, Do013654.1, Do013706.1, Do013920.1, Do014250.1,
Do014254.1, Do014452.1, Do014489.1, Do014492.1, Do014654.1, Do014730.1, Do014854.1, Do015092.1, Do015098.1, Do015100.1, Do015357.1, Do015457.1, Do015660.1, Do015680.1, Do015925.1, Do016069.1, Do016096.1, Do016142.1, Do016256.1, Do016273.1, Do016307.1, Do016348.1, Do016646.1, Do016685.1, Do016775.1,
Do016895.1, Do016984.1, Do017009.1, Do017059.1, Do017261.1, Do017273.1, Do017401.1, Do017457.1, Do017512.1, Do017645.1, Do017802.1, Do017866.1, Do018031.1, Do018144.1, Do018164.1, Do018208.1, Do018239.1, Do018315.1, Do018449.1, Do018489.1, Do018797.1, Do018999.1, Do019173.1, Do019195.1, Do019237.1,
Do019364.1, Do019378.1, Do019537.1, Do019586.1, Do019607.1, Do020005.1, Do020028.1, Do020050.1, Do020150.1, Do020239.1, Do020534.1, Do020543.1, Do020580.1, Do020595.1, Do020683.1, Do020826.1, Do020963.1, Do021012.1, Do021055.1, Do021118.1, Do021349.1, Do021365.1, Do021405.1, Do021442.1, Do021547.1,
Do021622.1, Do021669.1, Do021868.1, Do021954.1, Do022000.1, Do022142.1, Do022232.1, Do022418.1, Do022456.1, Do022471.1, Do022475.1, Do022498.1, Do022588.1, Do022590.1, Do022627.1, Do022675.1, Do022749.1, Do022782.1, Do023091.1, Do023118.1, Do023242.1, Do023243.1, Do023262.1, Do023263.1, Do023337.1,
Do023340.1, Do023383.1, Do023651.1, Do023688.1, Do023927.1, Do023929.1, Do023930.1, Do023949.1, Do024132.1, Do024161.1, Do024166.1, Do024247.1, Do024326.1, Do024350.1, Do024369.1, Do024389.1, Do024416.1, Do024642.1, Do024847.1, Do024899.1, Do024960.1, Do025104.1, Do025230.1, Do025257.1, Do025328.1,
Do025347.1, Do025383.1, Do025391.1, Do025453.1, Do025462.1, Do025583.1, Do025606.1, Do025806.1, Do025817.1, Do025826.1, Do025835.1, Do025837.1, Do025890.1, Do025892.1, Do025903.1, Do025968.1, Do026236.1, Do026397.1, Do026470.1, Do026473.1, Do026621.1, Do026670.1, Do026703.1, Do026710.1, Do026754.1,
Do026858.1, Do026914.1, Do027119.1, Do027346.1, Do027355.1, Do027444.1, Do027601.1, Do027602.1, Do027631.1, Do027977.1, Do027992.1, Do028008.1, Do028023.1, Do028184.1, Do028197.1, Do028230.1, Do028350.1, Do028369.1, Do028390.1, Do028452.1, Do028466.1, Do028658.1, Do028803.1, Do028900.1, Do029040.1,
Do029128.1, Do029152.1, Do029161.1, Do029236.1, Do029261.1, Do029324.1, Do029325.1, Do029776.1, Do029803.1, Do029961.1, Do030035.1, Do030079.1, Do030118.1
